Riboflavin biosynthesis in Novosphingobium guangzhouense

Class: Cofactor biosynthesis. Proteins placed by automatic annotation (unreviewed entries).

Sub-pathway: 2-hydroxy-3-oxobutyl phosphate from D-ribulose 5-phosphate
Step 1 of 1: 3,4-dihydroxy-2-butanone-4-phosphate synthase (EC 4.1.99.12). Genes: ribB (A8V01_12450, A0A2K2G552)
  D-ribulose 5-phosphate = (2S)-2-hydroxy-3-oxobutyl phosphate + formate + H(+) [RHEA:18457]

Sub-pathway: 5-amino-6-(D-ribitylamino)uracil from GTP
Step 1 of 4: GTP cyclohydrolase II (EC 3.5.4.25). Genes: ribA (A8V01_13975, A0A2K2G4L7)
  GTP + 4 H2O = 2,5-diamino-6-hydroxy-4-(5-phosphoribosylamino)-pyrimidine + formate + 2 phosphate + 3 H(+) [RHEA:23704]
Step 2 of 4: diaminohydroxyphosphoribosylaminopyrimidine deaminase (EC 3.5.4.26); 5-amino-6-(5-phosphoribosylamino)uracil reductase (EC 1.1.1.193). Genes: A8V01_23880 (A0A2K2FXM1)
  2,5-diamino-6-hydroxy-4-(5-phosphoribosylamino)-pyrimidine + H2O + H(+) = 5-amino-6-(5-phospho-D-ribosylamino)uracil + NH4(+) [RHEA:21868]
  5-amino-6-(5-phospho-D-ribitylamino)uracil + NADP(+) = 5-amino-6-(5-phospho-D-ribosylamino)uracil + NADPH + H(+) [RHEA:17845]

Sub-pathway: riboflavin from 2-hydroxy-3-oxobutyl phosphate and 5-amino-6-(D-ribitylamino)uracil
Step 1 of 2: 6,7-dimethyl-8-ribityllumazine synthase (EC 2.5.1.78). Genes: ribH (A8V01_12455, A0A2K2G548)
  (2S)-2-hydroxy-3-oxobutyl phosphate + 5-amino-6-(D-ribitylamino)uracil = 6,7-dimethyl-8-(1-D-ribityl)lumazine + phosphate + 2 H2O + H(+) [RHEA:26152]
